# Dsg2
Organism: Rattus norvegicus (translated from human by orthology)
Identifier: A0A8I6AG90

Regulation collected from pathway and interaction resources:
1. Dsc2 acts on Dsg2 [CellChatDB, CellPhoneDB, CellTalkDB, HINT, HPRD, ICELLNET, KEGG, LRdb, connectomeDB2020; PMID 27298358, 11853539, 21220045, 33067392]
2. Dsc1 acts on Dsg2 [CellChatDB, CellPhoneDB, CellTalkDB, HPRD, ICELLNET, LRdb, connectomeDB2020; PMID 27298358, 9214392]
3. Dsc3 acts on Dsg2 [CellChatDB, CellPhoneDB, CellTalkDB, ICELLNET, KEGG, LRdb, connectomeDB2020; PMID 27298358]
4. Myc (Myc proto-oncogene protein) activates Dsg2 [SPIKE; PMID 17093053]
5. Binding partners, no direction known: A6HXN4 [HPRD, Lit-BM-17; PMID 12707304]; Jup [BioGRID, HINT, HPRD; PMID 10769205, 11710948, 8749329, 17559062]